Organism: Rhipidura dahli. Proteins placed by automatic annotation (unreviewed entries).

Sub-pathway: UDP-alpha-D-xylose from UDP-alpha-D-glucuronate
Step 1 of 1: UDP-glucuronate decarboxylase (EC 4.1.1.35). Genes: Uxs1 (RHIDAH_R09501, A0A7K9VZW7)
  UDP-alpha-D-glucuronate + H(+) = UDP-alpha-D-xylose + CO2 [RHEA:23916]

Pathway: UDP-alpha-D-xylose biosynthesis (nucleotide-sugar biosynthesis) in Rhipidura dahli.
